Biotin metabolism in Citrobacter rodentium ICC168
Subsystem of AGORA2 Citrobacter rodentium ICC168, a genome-scale metabolic model of Citrobacter rodentium ICC168, version 2.01. It holds 7 reactions and 9 genes.

- L-alanine + H+ + Pimeloyl-CoA <-> 8-Amino-7-oxononanoate + CO2 + CoA in the cytosol. 8-amino-7-oxononanoate synthase (EC 2.3.1.47), encoded by ROD_RS03950.
- 8-Amino-7-oxononanoate + S-Adenosyl-L-methionine <-> S-Adenosyl-4-methylthio-2-oxobutanoate + 7,8-Diaminononanoate in the cytosol. adenosylmethionine-8-amino-7-oxononanoate transaminase (EC 2.6.1.62), encoded by ROD_RS03940.
- ATP + CO2 + 7,8-Diaminononanoate -> ADP + Dethiobiotin + 3 H+ + phosphate in the cytosol. dethiobiotin synthase (EC 6.3.3.3), encoded by ROD_RS03960 or ROD_RS07345.
- S-Adenosyl-L-methionine + Dethiobiotin + Sulfur -> Biotin + 5-Deoxyadenosine + H+ + L-methionine in the cytosol. Biotin synthase (EC 2.8.1.6), encoded by ROD_RS03945.
- d-biotin d-sulfoxide + H+ + NADH -> Biotin + H2O + NAD+ in the cytosol. Biotin sulfoxide reductase (EC 1.-.-.-), encoded by ROD_RS20965.
- d-biotin d-sulfoxide + H+ + NADPH -> Biotin + H2O + NADP+ in the cytosol. Biotin sulfoxide reductase (EC 1.-.-.-), encoded by ROD_RS20965.
- Holocarboxylase (biotin covalent bound to Lys residue of apoC) + ATP + Bicarbonate -> ADP + Carboxybiotin-carboxyl-carrier protein + H+ + phosphate in the cytosol. biotin-carboxyl-carrier-protein:carbon-dioxide ligase (ADP-forming), encoded by ROD_RS22530 and ROD_RS18635 and ROD_RS22525 and unknown gene.

Genes: ROD_RS03940, ROD_RS03950, ROD_RS20965, ROD_RS22530, ROD_RS18635, ROD_RS22525, ROD_RS03945, ROD_RS03960, ROD_RS07345